Valine, leucine and isoleucine biosynthesis - Ips typographus (European spruce bark beetle)
KEGG pathway ity00290
Organism: Ips typographus (European spruce bark beetle)
Projected from a reference pathway through KEGG orthologs, so not all of it need apply to this organism.
Only part of this genome's gene assignments is listed here.
Class: Metabolism > Amino acid metabolism

Reactions:
  L-Threonine => 2-Oxobutanoate. L-Threonine <=> 2-Oxobutanoate + Ammonia (R00996, EC 4.3.1.19). Catalysed by threonine dehydratase: Srr (145729368).
